Organism: Macaca mulatta

Receptors in cell-cell communication lists:
EFNA1: listed by ConnectomeDB2025; inferred from the human pair; PMID 22568954
EFNA2: listed by ConnectomeDB2025; inferred from the human pair; PMID 22568954
EFNA3: listed by ConnectomeDB2025; inferred from the human pair; PMID 22568954
EFNA5: listed by ConnectomeDB2025; inferred from the human pair; PMID 22568954, 22976838

Ligand: EPHA7